One subsystem of EMBL GEMs Methylibium petroleiphilum PM1, a genome-scale metabolic model of Methylibium petroleiphilum PM1: 3 reactions and 4 genes.
The model file names no subsystems; reactions are grouped by the subsystem or pathway that their identifiers have in BiGG, VMH, KEGG or MetaCyc, so a group may be only a fragment of its pathway.

1. Quinon:iron(III) oxidoreductase
   2 Fe3+ [extracellular space] + Ubiquinol [cytosol] → 2 Fe2+ [extracellular space] + 2 H+ [extracellular space] + Ubiquinone [cytosol]

2. Hydrogenase (menaquinone8: 2 protons)
   2 H+ [cytosol] + H2 [cytosol] + Menaquinone 8 [cytosol] → Menaquinol 8 [cytosol] + 2 H+ [extracellular space]
   Genes: WP_011830407.1 and WP_011830409.1 and WP_011830410.1

3. NADH dehydrogenase
   3 H+ [cytosol] + NADH [cytosol] + Ubiquinone [cytosol] → NAD+ [cytosol] + 2 H+ [extracellular space] + Ubiquinol [cytosol]
   Genes: WP_011829007.1

Genes: WP_011830407.1, WP_011830409.1, WP_011830410.1, WP_011829007.1

Subsystem: Energy Metabolism